# Cytoskeleton in muscle cells - Manis javanica (Malayan pangolin)
KEGG pathway mjv04820
Organism: Manis javanica (Malayan pangolin) (Eukaryotes > Animals > Mammals > Pholidota)
Derived from the reference map by orthology, which does not show that the pathway is active here.
Class: Cellular Processes > Cell motility

[Genes]
- AMPD3 (108387731): AMP deaminase 3 isoform X1 [K01490; EC 3.5.4.6]
- AMPD1 (108398045): AMP deaminase 1 isoform X2 [K01490; EC 3.5.4.6]
- AMPD2 (108400982): AMP deaminase 2 isoform X1 [K01490; EC 3.5.4.6]
- ATP1A1 (108390973): sodium/potassium-transporting ATPase subunit alpha-1 [K01539; EC 7.2.2.13]
- ATP1A3 (108393642): sodium/potassium-transporting ATPase subunit alpha-3 isoform X1 [K01539; EC 7.2.2.13]
- 108402828: LOW QUALITY PROTEIN: sodium/potassium-transporting ATPase subunit alpha-4-like [K01539; EC 7.2.2.13]
- 108402834: sodium/potassium-transporting ATPase subunit alpha-2 [K01539; EC 7.2.2.13]
- ATP1B4 (108396363): protein ATP1B4 isoform X1 [K01540]
- ATP1B1 (108399443): sodium/potassium-transporting ATPase subunit beta-1 [K01540]
- ATP1B2 (108404279): sodium/potassium-transporting ATPase subunit beta-2 isoform X1 [K01540]
- ENO2 (108384836): gamma-enolase [K01689; EC 4.2.1.11]
- ENO3 (108395350): beta-enolase [K01689; EC 4.2.1.11]
- ENO1 (108403841): alpha-enolase isoform X1 [K01689; EC 4.2.1.11]
- FMN2 (108395130): formin 2 [K02184]
- DAAM2 (108396805): disheveled-associated activator of morphogenesis 2 [K04512]
- DAAM1 (108404667): disheveled-associated activator of morphogenesis 1 isoform X1 [K04512]
- THBS4 (108390191): thrombospondin-4 isoform X1 [K04659]
- COMP (108406027): cartilage oligomeric matrix protein [K04659]
- THBS2 (108406777): thrombospondin-2 isoform X1 [K04659]
- THBS3 (108407292): thrombospondin-3 isoform X1 [K04659]
- DCN (108391667): decorin [K04660]
- LAMA2 (108397227): laminin subunit alpha-2 isoform X1 [K05637]
- LAMA1 (108400452): laminin subunit alpha-1 isoform X1 [K05637]
- ACTB (108399416): actin, cytoplasmic 1 [K05692]
- ACTG1 (108409874): actin, cytoplasmic 2 [K05692]
- VCL (108398761): vinculin isoform X1 [K05700]
- FN1 (108407058): fibronectin isoform X1 [K05717]
- ITGB1 (108397161): integrin beta-1 isoform X1 [K05719]
- 118970953: integrin beta-1-like [K05719]
- MYL1 (108401020): myosin light chain 1 [K05738]
- 108384170: diaphanous 1 [K05740]
- 108399530: diaphanous 1 [K05740]
- DIAPH3 (108400668): protein diaphanous homolog 3 isoform X1 [K05745]
- TNNC1 (108404428): troponin C, slow skeletal and cardiac muscles [K05865]
- SPTAN1 (108403692): spectrin alpha chain, non-erythrocytic 1 isoform X1 [K06114]
- SPTBN5 (108385408): spectrin beta, non-erythrocytic 1/4/5 [K06115]
- SPTBN1 (108390266): spectrin beta, non-erythrocytic 1/4/5 [K06115]
- SPTBN4 (108404840): spectrin beta, non-erythrocytic 1/4/5 [K06115]
- COL1A1 (108385124): collagen alpha-1(I) chain [K06236]
- COL1A2 (108398405): collagen alpha-2(I) chain [K06236]
- COL4A1 (108391617): collagen alpha-1(IV) chain [K06237]
- COL4A6 (108395182): collagen alpha-6(IV) chain isoform X1 [K06237]
- COL4A4 (108397219): collagen alpha-4(IV) chain [K06237]
- COL4A3 (108397237): collagen alpha-3(IV) chain [K06237]
- COL4A2 (108401312): collagen alpha-2(IV) chain [K06237]
- COL4A5 (108406100): collagen alpha-5(IV) chain [K06237]
- 108402426: LOW QUALITY PROTEIN: collagen alpha-5(VI) chain-like [K06238]
- COL6A6 (108406673): collagen alpha-6(VI) chain isoform X1 [K06238]
- COL6A3 (108406785): collagen alpha-3(VI) chain isoform X1 [K06238]
- COL6A1 (108409560): collagen alpha-1(VI) chain [K06238]
- COL6A2 (108409564): collagen alpha-2(VI) chain [K06238]
- AGRN (108405693): agrin isoform X2 [K06254]
- HSPG2 (108391519): basement membrane-specific heparan sulfate proteoglycan core protein isoform X1 [K06255]
- SDC1 (108403780): syndecan-1 [K06257]
- DAG1 (108393347): dystroglycan 1 [K06265]
- TLN1 (108406886): talin-1 isoform X1 [K06271]
- TLN2 (108408578): talin-2 isoform X1 [K06271]
- ZYX (108404386): zyxin isoform X1 [K06273]
- ITGA2B (108410024): integrin alpha-IIb isoform X1 [K06476]
- ITGA1 (108400786): integrin alpha-1 isoform X2 [K06480]
- ITGA2 (108386296): integrin alpha-2 isoform X1 [K06481]
- ITGA3 (108385122): integrin alpha-3 [K06482]
- ITGA4 (108408834): integrin alpha-4 isoform X1 [K06483]
- ITGA5 (108408507): integrin alpha-5 isoform X1 [K06484]
- ITGA6 (108405577): integrin alpha-6 isoform X1 [K06485]
- ITGAV (108396573): integrin alpha-V isoform X1 [K06487]
- ITGB3 (108401068): integrin beta-3 isoform X1 [K06493]
- ITGB4 (108400639): integrin beta-4 [K06525]
- ITGA7 (108395928): integrin alpha-7 isoform X1 [K06583]
- ITGA8 (108396731): integrin alpha-8 isoform X1 [K06584]
- ITGA9 (108393230): integrin alpha-9 [K06585]
- ITGA10 (108400389): integrin alpha-10 isoform X3 [K06586]
- ITGA11 (108401199): integrin alpha-11 [K06587]
- ITGB5 (108410150): integrin beta-5 isoform X1 [K06588]
- ITGB6 (108390684): integrin beta-6 [K06589]
- ITGB7 (108405384): integrin beta-7 isoform X2 [K06590]
- ITGB8 (108391499): integrin beta-8 isoform X1 [K06591]
- FBN1 (108409610): fibrillin-1 isoform X2 [K06825]
- NID2 (108396026): nidogen (entactin) [K06826]
- NID1 (108403204): nidogen (entactin) [K06826]
- DSG2 (108398011): desmoglein 2 [K07597]
- DSC2 (108394870): desmocollin-2 isoform X1 [K07601]
- VIM (108402616): vimentin [K07606]
- DES (108396108): desmin [K07610]
- 108388244: lamin B [K07611]
- LMNB2 (108393239): lamin-B2 isoform X1 [K07611]
- 118972008: lamin B [K07611]
- BGN (108383481): biglycan [K08118]
- COL9A3 (108399163): collagen alpha-3(IX) chain [K08131]
- COL9A2 (108404568): collagen alpha-2(IX) chain [K08131]
- COL9A1 (108408944): collagen alpha-1(IX) chain [K08131]
- CAPN3 (108386637): calpain-3 isoform X1 [K08573; EC 3.4.22.54]
- ANK2 (108383769): ankyrin-2 isoform X1 [K09255]
- ANK3 (108384203): ankyrin-3 isoform X6 [K09259]
- TPM3 (108394124): tropomyosin 3 [K09290]
- CSRP3 (108393565): cysteine and glycine-rich protein [K09377]
- CSRP1 (108405429): cysteine and glycine-rich protein [K09377]
- CSRP2 (108407535): cysteine and glycine-rich protein [K09377]
- JUP (108399576): junction plakoglobin [K10056]
- MYL2 (108400560): myosin regulatory light chain 2, ventricular/cardiac muscle isoform [K10351]
- MYH9 (108397753): myosin-9 [K10352]
- MYH14 (108397917): myosin-14 isoform X1 [K10352]
- MYH10 (108398246): myosin-10 isoform X2 [K10352]
- MYH11 (108400898): myosin-11 isoform X3 [K10352]
- ACTA1 (108408083): actin, alpha skeletal muscle [K10354]
- CAPZA3 (108384336): LOW QUALITY PROTEIN: F-actin-capping protein subunit alpha-3 [K10364]
- CAPZA1 (108386352): F-actin-capping protein subunit alpha-1 [K10364]
- CAPZA2 (108399326): F-actin-capping protein subunit alpha-2 [K10364]
- CAPZB (108383907): F-actin-capping protein subunit beta [K10365]
- TMOD2 (108392545): tropomodulin [K10370]
- TMOD3 (108392546): tropomodulin [K10370]
- TMOD1 (108394427): tropomodulin [K10370]
- TMOD4 (108403618): tropomodulin [K10370]
- TNNI1 (108405420): troponin I, slow skeletal muscle [K10371]
- TNNT1 (108396331): troponin T, slow skeletal muscle [K10372]
- TPM1 (108398442): tropomyosin alpha-1 chain isoform X6 [K10373]
- TPM2 (108407625): tropomyosin 2 [K10374]
- TPM4 (108384583): tropomyosin 4 [K10375]
- DSP (108395625): desmoplakin isoform X1 [K10381]
- PLEC (108397758): plectin [K10388]
- TRIM54 (108391194): tripartite motif-containing protein 54 isoform X1 [K10653]
- TRIM63 (108398789): E3 ubiquitin-protein ligase TRIM63 isoform X1 [K10655; EC 2.3.2.27]
- TNNC2 (108392913): troponin C, skeletal muscle isoform X1 [K12042]
- TNNI2 (118971054): troponin I, fast skeletal muscle [K12043]
- TNNI3 (108396327): troponin I, cardiac muscle [K12044]
- TNNT2 (108405427): troponin T, cardiac muscle [K12045]
- TNNT3 (108393400): troponin T, fast skeletal muscle [K12046]
- ACTC1 (108396706): actin, alpha cardiac muscle 1 [K12314]
- ACTG2 (108386479): actin, gamma-enteric smooth muscle [K12315]
- MYBPC1 (108387331): myosin-binding protein C, slow-type [K12557]
- MYBPC2 (108397920): myosin-binding protein C, fast-type [K12558]
- SGCD (118973679): delta-sarcoglycan [K12563]
- SGCG (108402511): gamma-sarcoglycan [K12564]
- SGCA (108385125): alpha-sarcoglycan [K12565]
- SGCB (108386676): beta-sarcoglycan [K12566]
- MYBPC3 (108383732): myosin-binding protein C, cardiac-type [K12568]
- EMD (108387996): emerin [K12569]
- LMNA (108405074): lamin [K12641]
- PKP2 (108398062): plakophilin 2 [K12642]
- MYL3 (108396488): myosin light chain 3 [K12749]
- MYL4 (108396089): myosin light chain 4 [K12750]
- MYL7 (108394026): myosin regulatory light chain 2, atrial isoform isoform X1 [K12754]
- MYL9 (108387031): myosin regulatory light polypeptide 9 [K12755]
- MYL11 (108404503): myosin regulatory light chain 11 [K12758]
- ELN (108398388): elastin [K14211]
- FHL1 (108396286): four and a half LIM domains protein 1 isoform X1 [K14365]
- FHL2 (108402801): four and a half LIM domains protein 2 isoform X2 [K14380]
- SDC2 (108395517): syndecan-2 isoform X3 [K16336]
- SDC3 (108401496): syndecan-3 [K16337]
- SDC4 (108384925): syndecan-4 [K16338]
- 118970218: syndecan-4-like [K16338]
- THBS1 (108400147): thrombospondin-1 isoform X1 [K16857]
- FBLN1 (108394446): fibulin-1 isoform X1 [K17307]
- FBLN2 (108408220): fibulin-2 isoform X1 [K17307]
- OBSCN (108391423): obscurin-RhoGEF [K17531; EC 2.7.11.1]
- 108400003: myosin-6 [K17751]
- NEB (108409073): nebulin [K18267]
- SYNE1 (108402322): nesprin-1 isoform X1 [K19326]
- SUN1 (108394668): SUN domain-containing protein 1 isoform X1 [K19347]
- SUN2 (108399334): SUN domain-containing protein 2 isoform X1 [K19347]
- LBR (108403503): delta(14)-sterol reductase LBR isoform X1 [K19532; EC 1.3.1.70]
- COL3A1 (108397126): collagen alpha-1(III) chain [K19720]
- COL27A1 (108390086): collagen type V/XI/XXIV/XXVII, alpha [K19721]
- COL11A1 (108392530): collagen type V/XI/XXIV/XXVII, alpha [K19721]
- COL5A3 (108395489): collagen type V/XI/XXIV/XXVII, alpha [K19721]
- COL11A2 (108396344): collagen type V/XI/XXIV/XXVII, alpha [K19721]
- COL5A2 (108397135): collagen type V/XI/XXIV/XXVII, alpha [K19721]
- COL24A1 (108397652): collagen type V/XI/XXIV/XXVII, alpha [K19721]
- COL5A1 (108402997): collagen type V/XI/XXIV/XXVII, alpha [K19721]
- PDLIM5 (108387407): PDZ and LIM domain protein 5/6/7 [K19867]
- PDLIM7 (108404786): PDZ and LIM domain protein 5/6/7 [K19867]
- LDB3 (108405203): PDZ and LIM domain protein 5/6/7 [K19867]
- MYOT (108403076): myotilin isoform X1 [K19875]
- TCAP (108390009): telethonin [K19879]
- ACTN3 (108401336): alpha-actinin-3 [K21073]
- ACTN2 (108407182): alpha-actinin-2 isoform X2 [K21073]
- ANKRD1 (108399558): ankyrin repeat domain-containing protein 1 [K21433]
- ANKRD2 (108399768): ankyrin repeat domain-containing protein 2 isoform X1 [K21434]
- SYNE3 (108399940): nesprin-3 [K21761]
- MYPN (108407550): myopalladin [K22028]
- LMOD2 (108384177): leiomodin [K22030]
- LMOD3 (108395825): leiomodin [K22030]
- SSPN (108388216): sarcospan [K22194]
- FBN2 (108399132): fibrillin 2/3 [K23342]
- PDLIM3 (108385550): PDZ and LIM domain protein 1/2/3/4 [K23353]
- PDLIM1 (108386794): PDZ and LIM domain protein 1/2/3/4 [K23353]
- PDLIM2 (108393198): PDZ and LIM domain protein 1/2/3/4 [K23353]
- PDLIM4 (108394424): PDZ and LIM domain protein 1/2/3/4 [K23353]
- SPTBN2 (108401331): spectrin beta, non-erythrocytic 2 [K23932]
- FMNL1 (108386995): formic-like protein [K23957]
- FMNL2 (108405999): formic-like protein [K23957]
- 108407769: formic-like protein [K23957]
- FMNL3 (108408471): formic-like protein [K23957]
- INF2 (108397435): inverted formin-2 [K23958]
- SNTA1 (108390124): alpha-syntrophin [K24063]
- SNTB2 (108393447): beta-syntrophin [K24064]
- SYNPO2 (108384270): synaptopodin-2 [K24066]
- FHL3 (108388422): four and a half LIM domains protein 3 [K24414]
- NRAP (108384367): nebulin-related-anchoring protein [K24421]
- MYBPH (108401673): myosin-binding protein H [K24494]
- MYOM3 (108387778): myomesin [K24495]
- MYOM1 (108402395): myomesin [K24495]
- MYOM2 (108403954): myomesin [K24495]
- NEBL (108407114): nebulette [K25865]
- DTNA (108395637): dystrobrevin alpha [K26998]
- SGCE (108398404): epsilon-sarcoglycan [K27061]
- SGCZ (108386045): zeta-sarcoglycan [K27062]
- CKM (108391017): creatine kinase M-type [K27382; EC 2.7.3.2]
- FLNC (108392169): filamin-C [K27393]
- TMEM43 (108400075): transmembrane protein 43 [K27488]
